Organism: Lolium perenne
Source: MapMan bin assignment (PLAZA 5.0)

CAK kinase module (3):
V3.Lp_chr4_0G28958, V3.Lp_chr4_0G6046, V3.Lp_chr7_0.1G1330

Core module (11):
V3.Lp_chr3_0G15090, V3.Lp_chr1_0G748, V3.Lp_chr7_0.1G6656, V3.Lp_chr7_0.1G6496, V3.Lp_chr3_0G8156, V3.Lp_chr6_0G9566, V3.Lp_chr4_0G19360, V3.Lp_chr1_0G3370, V3.Lp_chr3_0G8162, V3.Lp_chr4_0G3776, V3.Lp_chr4_0G19342

MapMan bin: DNA damage response > nucleotide excision repair (NER) > multi-functional TFIIh complex
Identifier: 14.6.3
Parent bin: DNA damage response > nucleotide excision repair (NER)
Child terms with annotated genes: DNA damage response > nucleotide excision repair (NER) > multi-functional TFIIh complex > CAK kinase module (3); DNA damage response > nucleotide excision repair (NER) > multi-functional TFIIh complex > core module (11)
